Base excision repair - Coniophora puteana
KEGG pathway cput03410
Organism: Coniophora puteana (Eukaryotes > Fungi > Basidiomycetes > Agaricomycetes)
The steps and any description are KEGG's general ones. This genome's genes are matched to them by orthology.
Class: Genetic Information Processing > Replication and repair

Base excision repair (BER) is the predominant DNA damage repair pathway for the processing of small base lesions, derived from oxidation and alkylation damages. BER is normally defined as DNA repair initiated by lesion-specific DNA glycosylases and completed by either of the two sub-pathways: short-patch BER where only one nucleotide is replaced and long-patch BER where 2-13 nucleotides are replaced. Each sub-pathway of BER relies on the formation of protein complexes that assemble at the site of the DNA lesion and facilitate repair in a coordinated fashion. This process of complex formation appears to provide an increase in specificity and efficiency to the BER pathway, thereby facilitating the maintenance of genome integrity by preventing the accumulation of highly toxic repair intermediates.

Genes:
- CONPUDRAFT_48745: hypothetical protein [K03660; EC 3.2.2.-, 4.2.99.18]
- CONPUDRAFT_36261: DNA glycosylase [K10773; EC 3.2.2.-, 4.2.99.18]
- CONPUDRAFT_98771: DNA glycosylase [K10773; EC 3.2.2.-, 4.2.99.18]
- CONPUDRAFT_98512: uracil-DNA glycosylase [K03648; EC 3.2.2.27]
- CONPUDRAFT_88511: uracil-DNA glycosylase [K03648; EC 3.2.2.27]
- CONPUDRAFT_166169: DNA glycosylase [K03575; EC 3.2.2.31]
- CONPUDRAFT_133409: DNA glycosylase [K10801; EC 3.2.2.-]
- CONPUDRAFT_113454: DNA glycosylase [K20813; EC 3.2.2.29]
- CONPUDRAFT_79799: hypothetical protein [K10771; EC 3.1.11.2]
- CONPUDRAFT_87778: PNK3P-domain-containing protein [K08073; EC 3.1.3.32, 2.7.1.78]
- CONPUDRAFT_168639: phospholipase D nuclease [K10862; EC 3.1.4.-]
- CONPUDRAFT_132911: Nucleotidyltransferase [K02330; EC 2.7.7.7, 4.2.99.-]
- CONPUDRAFT_63239: hypothetical protein [K03512; EC 2.7.7.7, 4.2.99.-]
- CONPUDRAFT_94713: PARP-domain-containing protein [K10798; EC 2.4.2.-]
- CONPUDRAFT_117509: HIT-like protein [K10863; EC 3.6.1.70, 3.6.1.71, 3.6.1.72]
- CONPUDRAFT_138364: hypothetical protein [K02327; EC 2.7.7.7]
- CONPUDRAFT_141916: hypothetical protein [K02328]
- CONPUDRAFT_163601: hypothetical protein [K03504]
- CONPUDRAFT_159228: hypothetical protein [K03505]
- CONPUDRAFT_169419: DUF1744-domain-containing protein [K02324; EC 2.7.7.7]
- CONPUDRAFT_54297: DNA polymerase epsilon, subunit B [K02325; EC 2.7.7.7]
- CONPUDRAFT_140608: histone-fold-containing protein [K02326; EC 2.7.7.7]
- CONPUDRAFT_55834: histone-fold-containing protein [K03506; EC 2.7.7.7]
- CONPUDRAFT_146102: proliferating cell nuclear antigen [K04802]
- CONPUDRAFT_102491: DNA replication factor C, large subunit [K10754]
- CONPUDRAFT_116118: P-loop containing nucleoside triphosphate hydrolase protein [K10755]
- CONPUDRAFT_134811: P-loop containing nucleoside triphosphate hydrolase protein [K10755]
- CONPUDRAFT_60117: DNA replication factor [K10756]
- CONPUDRAFT_163961: P-loop containing nucleoside triphosphate hydrolase protein [K10756]
- CONPUDRAFT_167407: PIN domain-like protein [K04799; EC 3.1.-.-]
- CONPUDRAFT_72943: PIN domain-like protein [K04799; EC 3.1.-.-]
- CONPUDRAFT_95536: ATP-dependent DNA ligase [K10747; EC 6.5.1.1, 6.5.1.6, 6.5.1.7]
- CONPUDRAFT_133823: S13-like H2TH domain-containing protein [K10563; EC 3.2.2.23, 4.2.99.18]
- CONPUDRAFT_164034: DNA glycosylase [K01247; EC 3.2.2.21]
